Organism: Pedionomus torquatus. Proteins placed by automatic annotation (unreviewed entries).

Member: phosphoenolpyruvate carboxykinase (GTP) (EC 4.1.1.32). Genes: Pck1 (PEDTOR_R00984, A0A7K6N5T6)
  oxaloacetate + GTP = phosphoenolpyruvate + GDP + CO2 [RHEA:10388]
  L-seryl-[protein] + GTP = O-phospho-L-seryl-[protein] + GDP + H(+) [RHEA:64020]
Member: fructose-bisphosphatase (EC 3.1.3.11). Genes: Fbp1 (PEDTOR_R06172, A0A7K6NW13), Fbp2 (PEDTOR_R06173, A0A7K6NW86)
  beta-D-fructose 1,6-bisphosphate + H2O = beta-D-fructose 6-phosphate + phosphate [RHEA:11064]
Member: glucose-6-phosphatase (EC 3.1.3.9). Genes: G6pc2 (PEDTOR_R12723, A0A7K6NUT5), G6pc (PEDTOR_R03182, A0A7K6P188)
  D-glucose 6-phosphate + H2O = D-glucose + phosphate [RHEA:16689]
Member: triose-phosphate isomerase (EC 5.3.1.1); methylglyoxal synthase (EC 4.2.3.3). Genes: Tpi1 (PEDTOR_R06058, A0A7K6NQ17)
  D-glyceraldehyde 3-phosphate = dihydroxyacetone phosphate [RHEA:18585]
  dihydroxyacetone phosphate = methylglyoxal + phosphate [RHEA:17937]

Pathway: gluconeogenesis (carbohydrate biosynthesis) in Pedionomus torquatus.
